One subsystem of Gut microbiome atlas model msp_0160, a genome-scale metabolic model of [Faecalitalea] sp. UBA637 (metagenomic species pangenome msp_0160): 10 reactions.
The model file names no subsystems; reactions are grouped by the subsystem or pathway that their identifiers have in BiGG, VMH, KEGG or MetaCyc, so a group may be only a fragment of its pathway.

reaction | equation | compartment | EC | gene rule | PMID
ATP:pyruvate,orthophosphate phosphotransferase | PPi + AMP + Phosphoenolpyruvate => ATP + Phosphate + Pyruvate + H+ | cytosol | 2.7.9.1 | - | -
Acetyl-CoA:formate C-acetyltransferase | CoA + Pyruvate => Acetyl-CoA + Formate | cytosol | 2.3.1.54 | - | -
Acetyl-CoA:propanoate CoA-transferase | Acetyl-CoA + Propionate <=> Acetate + Propionyl-CoA | cytosol | 2.8.3.1 | - | -
(S)-Malate:NADP+ oxidoreductase(oxaloacetate-decarboxylating) | NAD + L-Malate <=> NADH + CO2 + Pyruvate | cytosol | 1.1.1.38, 1.1.1.39, 1.1.1.40, 4.1.1.3 | - | -
(S)-Malate:NADP+ oxidoreductase(oxaloacetate-decarboxylating) | NADP + L-Malate <=> NADPH + CO2 + Pyruvate | cytosol | 1.1.1.38, 1.1.1.39, 1.1.1.40, 4.1.1.3 | - | -
(R)-Lactate:NAD+ oxidoreductase | NADH + Pyruvate + H+ => NAD + D-Lactate | cytosol | 1.1.1.28 | - | -
Oxaloacetate carboxy-lyase | Oxaloacetate + H+ => CO2 + Pyruvate | cytosol | 4.1.1.3 | - | -
Acetyl phosphate phosphohydrolase | H2O + Acetylphosphate => Phosphate + Acetate + 2 H+ | cytosol | 3.6.1.7 | - | -
S-(2-Hydroxyacyl)glutathione hydrolase | H2O + (R)-S-Lactoylglutathione => GSH + H+ + D-Lactate | cytosol | 3.1.2.6 | - | -
NTP:pyruvate O2-phosphotransferase | Phosphoenolpyruvate + NDP => Pyruvate + NTP | cytosol | 2.7.1.40 | - | -

Subsystem: Pyruvate metabolism